Ribosome - Purpureocillium takamizusanense
KEGG pathway ptkz03010
Organism: Purpureocillium takamizusanense (Eukaryotes > Fungi > Ascomycetes > Sordariomycetes)
Derived from the reference map by orthology, which does not show that the pathway is active here.
Class: Genetic Information Processing > Translation

Genes
  JDV02_010906: 18S ribosomal RNA [K01979]
  JDV02_010908: 18S ribosomal RNA [K01979]
  JDV02_010909: 18S ribosomal RNA [K01979]
  JDV02_010899: 28S ribosomal RNA [K01982]
  JDV02_010900: 28S ribosomal RNA [K01982]
  JDV02_010901: 28S ribosomal RNA [K01982]
  JDV02_010902: 28S ribosomal RNA [K01982]
  JDV02_010903: 28S ribosomal RNA [K01982]
  JDV02_010904: 28S ribosomal RNA [K01982]
  JDV02_010881: 5S ribosomal RNA [K01981]
  JDV02_010882: 5S ribosomal RNA [K01981]
  JDV02_010889: 5S ribosomal RNA [K01981]
  JDV02_010890: 5S ribosomal RNA [K01981]
  JDV02_010892: 5S ribosomal RNA [K01981]
  JDV02_010896: 5S ribosomal RNA [K01981]
  JDV02_010897: 5S ribosomal RNA [K01981]
  rnl (MRV25_mgr02): large subunit ribosomal RNA [K26194]
  RPS0 (JDV02_006027): structural constituent of ribosome [K02998]
  RPS2 (JDV02_009430): 40S ribosomal protein [K02981]
  RPS3 (JDV02_007514): 40S ribosomal protein S3 [K02985]
  RPS1 (JDV02_010225): ribosomal 40S subunit protein S1B [K02984]
  RPS4 (JDV02_009980): 40S ribosomal protein S4 [K02987]
  RPS5 (JDV02_006076): ribosomal protein S5 [K02989]
  RPS6 (JDV02_006341): 40S ribosomal protein S6 [K02991]
  RPS7A (JDV02_000581): ribosomal protein S7A [K02993]
  RPS8A (JDV02_006344): ribosomal protein S8A [K02995]
  RPS9B (JDV02_010150): ribosomal 40S subunit protein S9B [K02997]
  JDV02_006202: uncharacterized protein [K02947]
  RPS11B (JDV02_009266): 40S ribosomal protein S11-B [K02949]
  RPS12 (JDV02_000893): 40S ribosomal protein S12 [K02951]
  RPS13 (JDV02_001236): ribosomal 40S subunit protein S13 [K02953]
  RPS14B (JDV02_004300): ribosomal 40S subunit protein S14B [K02955]
  RPS15 (JDV02_001285): ribosomal protein S15 [K02958]
  RPS22 (JDV02_000894): 40S ribosomal protein S22 [K02957]
  RPS16 (JDV02_003604): 40S ribosomal protein S16 [K02960]
  RPS17B (JDV02_003052): 40S ribosomal protein S17.e.B [K02962]
  RPS18 (JDV02_001065): ribosomal 40S subunit protein S18B [K02964]
  RPS19A (JDV02_002945): Protein component of the small (40S) ribosomal subunit [K02966]
  RPS20 (JDV02_003839): 40S ribosomal protein S20 [K02969]
  RPS21 (JDV02_009127): 40S ribosomal protein S21 [K02971]
  rps23_1 (JDV02_003953): ribosomal protein S23 [K02973]
  rps23_2 (JDV02_005907): ribosomal protein S23 [K02973]
  JDV02_007246: uncharacterized protein [K02974]
  RPS25 (JDV02_006075): 40S ribosomal protein S25 [K02975]
  RPS26A (JDV02_003894): 40S ribosomal protein S26 [K02976]
  rps27 (JDV02_000383): 40S ribosomal protein S27 [K02978]
  ubi3 (JDV02_010849): ubiquitin-40S ribosomal protein S27a [K02977]
  RPS28A (JDV02_010090): 40S ribosomal protein S28 [K02979]
  RPS29 (JDV02_005210): 40S ribosomal protein S29 [K02980]
  JDV02_008932: uncharacterized protein [K02983]
  cpc2 (JDV02_002136): cross-pathway control WD-repeat protein cpc2 [K14753]
  JDV02_003780: uncharacterized protein [K02967]
  JDV02_007953: uncharacterized protein [K02986]
  MRPS5 (JDV02_006322): 28S ribosomal protein S5, mitochondrial [K02988]
  JDV02_003554: uncharacterized protein [K02990]
  JDV02_008489: uncharacterized protein [K02992]
  JDV02_009497: uncharacterized protein [K02994]
  MRPS9 (JDV02_005314): 37S ribosomal protein S9, mitochondrial [K02996]
  RSM10 (JDV02_005881): Tryptophan--tRNA ligase [K02946]
  JDV02_005434: uncharacterized protein [K02948]
  JDV02_000023: uncharacterized protein [K02950]
  JDV02_005361: uncharacterized protein [K02952]
  MRP2 (JDV02_004688): 40S ribosomal protein mrp2, mitochondrial [K02954]
  MRPS16 (JDV02_000433): 37S ribosomal protein S16, mitochondrial [K02959]
  JDV02_003681: uncharacterized protein [K02961]
  JDV02_006893: uncharacterized protein [K02963]
  RSM19 (JDV02_010458): mitochondrial ribosomal small subunit component [K02965]
  RSM25 (JDV02_010389): mitochondrial ribosomal small subunit component [K17402]
  JDV02_001172: uncharacterized protein [K17408]
  JDV02_006165: uncharacterized protein [K17411]
  RSM24 (JDV02_006759): 37S ribosomal protein S24, mitochondrial [K17413]
  MRP10 (JDV02_002441): 40S ribosomal protein mrp10 [K27290]
  JDV02_005927: uncharacterized protein [K17417]
  RPL3 (JDV02_006226): 60S ribosomal protein L3 [K02925]
  RPL4B (JDV02_005206): 60S ribosomal protein L4B [K02930]
  RPL5 (JDV02_002204): 60S ribosomal protein L5 [K02932]
  RPL6 (JDV02_007112): 60S ribosomal protein L6 [K02934]
  RPL7 (JDV02_004301): 60S ribosomal protein L7 [K02937]
  rpl8 (JDV02_008560): 60S ribosomal protein L8 [K02936]
  RPL2 (JDV02_001028): 60S ribosomal protein L2 [K02938]
  RPL9B (JDV02_001577): 60S ribosomal protein L9B [K02940]
  RPL10 (JDV02_010864): 60S ribosomal protein L10 [K02866]
  RPL10A (JDV02_001036): 60S ribosomal protein L10A [K02865]
  RPL11 (JDV02_007041): 60S ribosomal protein L11 [K02868]
  RPL12 (JDV02_010222): 60S ribosomal protein L12 [K02870]
  rpl13 (JDV02_008652): 60S ribosomal protein L13 [K02873]
  RPL16A (JDV02_004104): 60S ribosomal protein L16A [K02872]
  JDV02_009817: uncharacterized protein [K02875]
  RPL15 (JDV02_006314): 60S ribosomal protein L15 [K02877]
  RPL17B (JDV02_010180): 60S ribosomal protein L17B [K02880]
  RPL18A (JDV02_002130): 60S ribosomal protein L18A [K02883]
  RPL20B (JDV02_009465): 60S ribosomal protein L20B [K02882]
  RPL21A (JDV02_010149): 60S ribosomal protein L21A [K02889]
  RPL22 (JDV02_006843): 60S ribosomal protein L22 [K02891]
  RPL23A (JDV02_009118): 60S ribosomal protein L23A [K02894]
  RPL25 (JDV02_002720): 60S ribosomal protein L25 [K02893]
  RLP24 (JDV02_008975): ATPase-activating ribosome biosynthesis protein [K02896]
  RPL24 (JDV02_009976): 60S ribosomal protein L24 [K02896]
  RPL26A (JDV02_005985): 60S ribosomal protein L26A [K02898]
  RPL27B (JDV02_006095): 60S ribosomal protein L27B [K02901]
  RPL28 (JDV02_001931): RNA helicase [K02900]
  JDV02_002730: uncharacterized protein [K02903]
  RPL30 (JDV02_006860): 60S ribosomal protein L30 [K02908]
  RPL31B (JDV02_009435): 60S ribosomal protein L31B [K02910]
  RPL32 (JDV02_003603): 60S ribosomal protein L32 [K02912]
  RPL34B (JDV02_003630): 60S ribosomal protein L34B [K02915]
  rpl35 (JDV02_007102): 60S ribosomal protein L35, L29 [K02918]
  RPL33B (JDV02_001730): 60S ribosomal protein L33B [K02917]
  rpl36 (JDV02_001713): ribosomal protein L36 [K02920]
  RPL37B (JDV02_010126): 60S ribosomal protein L37B [K02922]
  RPL43 (JDV02_000936): 60S ribosomal protein L43 [K02921]
  RPL38 (JDV02_004759): 60S ribosomal protein L38 [K02923]
  RPL39 (JDV02_001039): 60S ribosomal protein L39 [K02924]
  RPL44 (JDV02_006664): 40S ribosomal protein L44e [K02929]
  RPP0 (JDV02_001134): ribosomal protein P0 (A0) (L10E) [K02941]
  ALTA12 (JDV02_006996): 60S acidic ribosomal protein P1 [K02942]
  RPP2B (JDV02_010788): 60S acidic ribosomal protein P2 [K02943]
  JDV02_004784: uncharacterized protein [K02863]
  RML2 (JDV02_001741): mitochondrial 54S ribosomal protein rml2 [K02886]
  JDV02_006456: uncharacterized protein [K02906]
  yml6 (JDV02_005648): 54S ribosomal protein yml6, mitochondrial [K02926]
  mrpl7 (JDV02_005157): 54S ribosomal protein L7, mitochondrial [K02931]
  MRPL6 (JDV02_004506): 54S ribosomal protein L6 mitochondrial [K02933]
  JDV02_005404: uncharacterized protein [K02864]
  MRPL19 (JDV02_000189): mitochondrial 54S ribosomal protein YmL19 [K02867]
  MNP1 (JDV02_000823): 54S ribosomal protein L12, mitochondrial [K02935]
  JDV02_003614: uncharacterized protein [K02871]
  MRPL10 (JDV02_008768): YmL10 [K02876]
  mrpl8 (JDV02_006735): 54S ribosomal protein L8, mitochondrial [K02879]
  JDV02_000873: uncharacterized protein [K02884]
  JDV02_001561: uncharacterized protein [K02888]
  MRP20 (JDV02_000214): mitochondrial 54S ribosomal protein YmL41 [K02892]
  JDV02_002574: uncharacterized protein [K02895]
  JDV02_005917: uncharacterized protein [K02902]
  MRPL33 (JDV02_006052): 39S ribosomal protein L33, mitochondrial [K02907]
  JDV02_006059: uncharacterized protein [K02911]
  JDV02_008511: uncharacterized protein [K02913]
  JDV02_005802: uncharacterized protein [K02914]
  JDV02_009307: uncharacterized protein [K02919]
  JDV02_005471: uncharacterized protein [K17421]
  MRPL27 (JDV02_008443): 60S ribosomal protein L27, mitochondrial [K17422]
  MRPL51 (JDV02_000742): 39S ribosomal protein L51, mitochondrial [K17424]
  JDV02_000934: uncharacterized protein [K17427]
  MRPL4 (JDV02_007721): 54S ribosomal protein L4 mitochondrial [K17428]
  MRPL44 (JDV02_001435): 39S ribosomal protein L44, mitochondrial [K17434]
  JDV02_007137: uncharacterized protein [K17435]
  JDV02_003977: Aminoacyl-tRNA hydrolase [K15033; EC 3.1.1.29]
  JDV02_005738: uncharacterized protein [K17437]
  MRPL25 (JDV02_001114): 54S ribosomal protein L25, mitochondrial [K17438]
  MRPL35 (JDV02_005649): mitochondrial 54S ribosomal protein YmL35 [K17439]
  JDV02_006206: uncharacterized protein [K17440]
